RNA processing > pre-mRNA splicing > spliceosome assembly and disassembly > RNA helicase activities > RNA helicase (Prp5)
Schrenkiella parvula, MapMan bin assignment (PLAZA 5.0)

Identifier: 16.2.7.1.2
Parent bin: RNA processing > pre-mRNA splicing > spliceosome assembly and disassembly > RNA helicase activities

Genes assigned to this bin (1):
- Sp1g18620
